Organism: Arenicella xantha. Proteins placed by automatic annotation (unreviewed entries).

Sub-pathway: 5-aminolevulinate from L-glutamyl-tRNA(Glu)
Step 1 of 2: glutamyl-tRNA reductase (EC 1.2.1.70). Genes: hemA (DFR28_101155, A0A395JMA5)
  (S)-4-amino-5-oxopentanoate + tRNA(Glu) + NADP(+) = L-glutamyl-tRNA(Glu) + NADPH + H(+) [RHEA:12344]
Step 2 of 2: glutamate-1-semialdehyde 2,1-aminomutase (EC 5.4.3.8). Genes: hemL (DFR28_101988, A0A395JPM8)
  (S)-4-amino-5-oxopentanoate = 5-aminolevulinate [RHEA:14265]

Sub-pathway: coproporphyrinogen-III from 5-aminolevulinate
Step 1 of 4: porphobilinogen synthase (EC 4.2.1.24). Genes: DFR28_11064 (A0A395JK71)
  2 5-aminolevulinate = porphobilinogen + 2 H2O + H(+) [RHEA:24064]
Step 2 of 4: hydroxymethylbilane synthase (EC 2.5.1.61). Genes: hemC (DFR28_101825, A0A395JPA2)
  4 porphobilinogen + H2O = hydroxymethylbilane + 4 NH4(+) [RHEA:13185]
Step 4 of 4: uroporphyrinogen decarboxylase (EC 4.1.1.37). Genes: hemE (DFR28_105186, A0A395JIS8)
  uroporphyrinogen III + 4 H(+) = coproporphyrinogen III + 4 CO2 [RHEA:19865]

Sub-pathway: protoporphyrinogen-IX from coproporphyrinogen-III (AdoMet route)
Step 1 of 1: coproporphyrinogen dehydrogenase (EC 1.3.98.3). Genes: DFR28_102114 (A0A395JIU9)
  coproporphyrinogen III + 2 S-adenosyl-L-methionine = protoporphyrinogen IX + 2 5'-deoxyadenosine + 2 L-methionine + 2 CO2 [RHEA:15425]

Sub-pathway: protoporphyrinogen-IX from coproporphyrinogen-III (O2 route)
Step 1 of 1: coproporphyrinogen oxidase (EC 1.3.3.3). Genes: hemF (DFR28_105242, A0A395JGF9)
  coproporphyrinogen III + O2 + 2 H(+) = protoporphyrinogen IX + 2 CO2 + 2 H2O [RHEA:18257]

Sub-pathway: protoporphyrin-IX from protoporphyrinogen-IX
Step 1 of 1. Genes: DFR28_101863 (A0A395JPQ0)
  protoporphyrinogen IX + 3 A = protoporphyrin IX + 3 AH2 [RHEA:62000]

Pathway: protoporphyrin-IX biosynthesis (porphyrin-containing compound metabolism) in Arenicella xantha.
